Organism: Hordeum vulgare
Source: MapMan bin assignment (PLAZA 5.0)

Genes assigned to this bin (1):
- Horvu_MOREX_4H01G200500

MapMan bin: Protein homeostasis > ubiquitin-proteasome system > N-degron pathways > Pro/N-degron pathway > GID ubiquitination complex > component GID5
Identifier: 19.2.1.3.1.5
Parent bin: Protein homeostasis > ubiquitin-proteasome system > N-degron pathways > Pro/N-degron pathway > GID ubiquitination complex
